Subunit: AKIRIN2
Organism: Homo sapiens

Predicted complexes listed under this subunit:
1. AKIRIN2, SPG21 [hu.MAP3]
2. AKIRIN2, AKIRIN1 [hu.MAP2]
3. AKIRIN2, ARHGEF18 [hu.MAP3]
4. AKIRIN2, ARHGEF18, AKIRIN1 [hu.MAP3]